diacylglycerol and triacylglycerol biosynthesis

Organism: Trifolium pratense
Source: RedcloverCyc enzyme list, placed on PMN pathways by enzyme name (computationally predicted pathway/genome database)

Reaction steps:
1. an acyl-CoA + sn-glycerol 3-phosphate => a 2-lysophosphatidate + coenzyme A (EC 2.3.1.15; RXN-1381)
   enzyme: acyl-CoA:sn-glycerol-3-phosphate 1-O-acyltransferase, encoded by TP57577_TGAC_V2_GENE8522, TP57577_TGAC_V2_GENE16774, TP57577_TGAC_V2_GENE8545, TP57577_TGAC_V2_GENE30239, TP57577_TGAC_V2_GENE35998, TP57577_TGAC_V2_GENE19434, TP57577_TGAC_V2_GENE24036, TP57577_TGAC_V2_GENE31754, TP57577_TGAC_V2_GENE1563, TP57577_TGAC_V2_GENE40684, TP57577_TGAC_V2_GENE12664, TP57577_TGAC_V2_GENE15975, TP57577_TGAC_V2_GENE31486, TP57577_TGAC_V2_GENE14422, TP57577_TGAC_V2_GENE14426, TP57577_TGAC_V2_GENE12690, TP57577_TGAC_V2_GENE19127, TP57577_TGAC_V2_GENE30415
2. an acyl-CoA + a 2-lysophosphatidate => a phosphatidate + coenzyme A (EC 2.3.1.51; RXN-1623)
   enzyme: acyl-CoA:1-acyl-sn-glycerol-3-phosphate 2-O-acyltransferase, encoded by TP57577_TGAC_V2_GENE28049, TP57577_TGAC_V2_GENE6899, TP57577_TGAC_V2_GENE32521, TP57577_TGAC_V2_GENE3534, TP57577_TGAC_V2_GENE30291, TP57577_TGAC_V2_GENE29923, TP57577_TGAC_V2_GENE34338, TP57577_TGAC_V2_GENE34370, TP57577_TGAC_V2_GENE15732, TP57577_TGAC_V2_GENE3420
3. H2O + a phosphatidate => phosphate + a 1,2-diacyl-sn-glycerol (EC 3.1.3.4; PHOSPHATIDATE-PHOSPHATASE-RXN)
   enzyme: phosphatidate phosphatase, encoded by TP57577_TGAC_V2_GENE16535, TP57577_TGAC_V2_GENE7330, TP57577_TGAC_V2_GENE37688, TP57577_TGAC_V2_GENE39284, TP57577_TGAC_V2_GENE29276, TP57577_TGAC_V2_GENE32923, TP57577_TGAC_V2_GENE24118, TP57577_TGAC_V2_GENE4901, TP57577_TGAC_V2_GENE32306, TP57577_TGAC_V2_GENE24094, TP57577_TGAC_V2_GENE36924, TP57577_TGAC_V2_GENE4883, TP57577_TGAC_V2_GENE31374, TP57577_TGAC_V2_GENE39031, TP57577_TGAC_V2_GENE28113, TP57577_TGAC_V2_GENE31958, TP57577_TGAC_V2_GENE30255
   follows step 4
4. CTP + a 1,2-diacyl-sn-glycerol => CDP + a phosphatidate + H+ (EC 2.7.1.174; RXN-12959)
   no enzyme is linked to this step in the database
5. 2 1,2-diacyl-sn-glycerol <=> a triacyl-sn-glycerol + a 2-acylglycerol (EC 2.3.1; RXN-12383)
   no enzyme is linked to this step in the database
   follows step 3
6. a phosphatidylcholine + a 1,2-diacyl-sn-glycerol => a triacyl-sn-glycerol + a 2-lysophosphatidylcholine (EC 2.3.1.158; RXN-1641)
   enzyme: Phospholipid:diacylglycerol acyltransferase, encoded by TP57577_TGAC_V2_GENE27163, TP57577_TGAC_V2_GENE16450, TP57577_TGAC_V2_GENE9192
   follows step 3
7. a 1,2-diacyl-sn-glycerol + an acyl-CoA => a triacyl-sn-glycerol + coenzyme A (EC 2.3.1.20; DIACYLGLYCEROL-O-ACYLTRANSFERASE-RXN)
   enzyme: acyl-CoA:diacylglycerol acyltransferase, encoded by TP57577_TGAC_V2_GENE9591, TP57577_TGAC_V2_GENE29084, TP57577_TGAC_V2_GENE29533, TP57577_TGAC_V2_GENE22276, TP57577_TGAC_V2_GENE12556, TP57577_TGAC_V2_GENE22950, TP57577_TGAC_V2_GENE32465, TP57577_TGAC_V2_GENE32470, TP57577_TGAC_V2_GENE219, TP57577_TGAC_V2_GENE14270, TP57577_TGAC_V2_GENE14275, TP57577_TGAC_V2_GENE18347, TP57577_TGAC_V2_GENE18348, TP57577_TGAC_V2_GENE9438, TP57577_TGAC_V2_GENE35822, TP57577_TGAC_V2_GENE9559, TP57577_TGAC_V2_GENE18742, TP57577_TGAC_V2_GENE22921, TP57577_TGAC_V2_GENE35084, TP57577_TGAC_V2_GENE33800, TP57577_TGAC_V2_GENE37763, TP57577_TGAC_V2_GENE21600, TP57577_TGAC_V2_GENE12092
   follows step 3

Genes (71): TP57577_TGAC_V2_GENE8522, TP57577_TGAC_V2_GENE16774, TP57577_TGAC_V2_GENE8545, TP57577_TGAC_V2_GENE30239, TP57577_TGAC_V2_GENE35998, TP57577_TGAC_V2_GENE19434, TP57577_TGAC_V2_GENE24036, TP57577_TGAC_V2_GENE31754, TP57577_TGAC_V2_GENE1563, TP57577_TGAC_V2_GENE40684, TP57577_TGAC_V2_GENE12664, TP57577_TGAC_V2_GENE15975, TP57577_TGAC_V2_GENE31486, TP57577_TGAC_V2_GENE14422, TP57577_TGAC_V2_GENE14426, TP57577_TGAC_V2_GENE12690, TP57577_TGAC_V2_GENE19127, TP57577_TGAC_V2_GENE30415, TP57577_TGAC_V2_GENE28049, TP57577_TGAC_V2_GENE6899, TP57577_TGAC_V2_GENE32521, TP57577_TGAC_V2_GENE3534, TP57577_TGAC_V2_GENE30291, TP57577_TGAC_V2_GENE29923, TP57577_TGAC_V2_GENE34338, TP57577_TGAC_V2_GENE34370, TP57577_TGAC_V2_GENE15732, TP57577_TGAC_V2_GENE3420, TP57577_TGAC_V2_GENE16535, TP57577_TGAC_V2_GENE7330, TP57577_TGAC_V2_GENE37688, TP57577_TGAC_V2_GENE39284, TP57577_TGAC_V2_GENE29276, TP57577_TGAC_V2_GENE32923, TP57577_TGAC_V2_GENE24118, TP57577_TGAC_V2_GENE4901, TP57577_TGAC_V2_GENE32306, TP57577_TGAC_V2_GENE24094, TP57577_TGAC_V2_GENE36924, TP57577_TGAC_V2_GENE4883, TP57577_TGAC_V2_GENE31374, TP57577_TGAC_V2_GENE39031, TP57577_TGAC_V2_GENE28113, TP57577_TGAC_V2_GENE31958, TP57577_TGAC_V2_GENE30255, TP57577_TGAC_V2_GENE27163, TP57577_TGAC_V2_GENE16450, TP57577_TGAC_V2_GENE9192, TP57577_TGAC_V2_GENE9591, TP57577_TGAC_V2_GENE29084, TP57577_TGAC_V2_GENE29533, TP57577_TGAC_V2_GENE22276, TP57577_TGAC_V2_GENE12556, TP57577_TGAC_V2_GENE22950, TP57577_TGAC_V2_GENE32465, TP57577_TGAC_V2_GENE32470, TP57577_TGAC_V2_GENE219, TP57577_TGAC_V2_GENE14270, TP57577_TGAC_V2_GENE14275, TP57577_TGAC_V2_GENE18347, TP57577_TGAC_V2_GENE18348, TP57577_TGAC_V2_GENE9438, TP57577_TGAC_V2_GENE35822, TP57577_TGAC_V2_GENE9559, TP57577_TGAC_V2_GENE18742, TP57577_TGAC_V2_GENE22921, TP57577_TGAC_V2_GENE35084, TP57577_TGAC_V2_GENE33800, TP57577_TGAC_V2_GENE37763, TP57577_TGAC_V2_GENE21600, TP57577_TGAC_V2_GENE12092

Identifier: TRIGLSYN-PWY
Synonyms: triglyceride biosynthesis; Kennedy pathway; TAG biosynthesis
Pathway class: Fatty Acid and Lipid Biosynthesis
Linked pathways: a triacyl-sn-glycerol -> triacylglycerol degradation
Evidence in the reference record: experimental
References: PMID 22910056, 16135509, 2542283, 19150427

Summary (from the reference record of this pathway):
Triacylglycerol (TAG) is the major lipid reserve in plants and animals. The assembly of TAG occurs in the endoplasmic reticulum (ER). Four consecutive reactions are catalyzed by ER membrane bound enzymes. The two intermediates, phosphatidate and 1,2-diacylglycerol, are also substrates for the synthesis of membrane lipids glycosylglycerides and phosphoglycerides. Thus, the last step in the pathway, catalyzed by diacylglycerol acyltransferase, is the only dedicated step in triacylglycerol synthesis. The traditional Kennedy pathway does not include the reaction (EC 2.3.1.158, phospholipid:diacylglycerol acyltransferase, PDAT) where phospholipid is utilized as the acyl donor in TAG formation. The role of the PDAT route in TAG biosynthesis was clearly shown in yeast[PMID 10829075]. PDAT activity in plants was demonstrated in a few oil seed plants including caster bean[PMID 10829075]. The caster bean seeds have a high content of ricinoleat in the seed oil. Ricinoleat and other unusual fatty acids are modified from acyl groups linked to phospholipids, and transferred to TAG afterwards. PDAT was proposed playing an important role in the last step. However, the contribution of PDAT to TAG biosynthesis in other plants is not clear. Overexpressing or knockout of the Arabidopsis PDAT had no effect on TAG biosynthesis[PMID 15247387, 15907694]. The constitution of different species of saturated and unsaturated fatty acids at the sn-1, sn-2, and sn-3 positions of the glycerol backbone varies among different plants, and is determined by substrate specificities of the three acyltransferases involved in this pathway. The composition of distinct fatty acids in TAG determines the quality and property of lipids of different plants, and also contributes to cold temperature sensitivity of different plants.
